Type III secretion system in Phyllobacterium zundukense Tri-48 RCAM 03910

Genome GCF_002764115.1 (Alphaproteobacteria); 3 of 37 orthologous groups present.

- MltE, Lytic murein transglycosylase or regulatory protein (may contain LysM/invasin domain), includes type III secretion system proteins IagB/IpgF/YsaH (COG0741): BLM14_RS04125 (WP_237143451.1, 289 aa), BLM14_RS04830 (WP_099998342.1, 260 aa), BLM14_RS11855 (WP_099999548.1, 702 aa), BLM14_RS20195 (WP_237143603.1, 371 aa), BLM14_RS20215 (WP_157929561.1, 368 aa), BLM14_RS30190 (WP_100003753.1, 196 aa)
- SctN, Flagellar biosynthesis/Type III secretion system ATPase FliI/YscN/InvC/EscN, SctN family (COG1157): BLM14_RS30285 (WP_100003865.1, 448 aa)
- SctQ, Flagellar biosynthesis/Type III secretion system protein FliN/YscQ/SpaO/HrcQ, SctQ family (COG1886): BLM14_RS30315 (WP_100003774.1, 117 aa)
Not found in this genome: FlgN (COG3418), LcrH (COG6021), LcrQ (COG6030), SctA (COG6009), SctB (COG6010), SctD (COG6011), SctE (COG5613), SctF (COG6012), SctG (COG3126), SctI (COG6013), SctJ (COG4669), SctK (COG6014), SctL (COG1317), SctO (COG6015), SctP (COG6016), SctR (COG4790), SctS (COG4794), SctT (COG4791), SctU (COG4792), SctV (COG4789), SctW (COG6017), SycN (COG6023), TyeA (COG6024), YlqH (COG2257), YopE (COG6025), YopH (COG5599), YopM (COG4886), YopP (COG6026), YopR (COG6028), YopT (COG6029), YscB (COG6020), YscE (COG6019), YscG (COG6018), YscX (COG6022)
